TRNA-queuosine biosynthesis in Leptospira alexanderi serovar Manhao 3 str. L 60

Class: tRNA modification. Proteins placed by automatic annotation (unreviewed entries).

Member: preQ1 synthase (EC 1.7.1.13). Genes: queF (LEP1GSC062_3630, V6HZ34)
  7-aminomethyl-7-carbaguanine + 2 NADP(+) = 7-cyano-7-carbaguanine + 2 NADPH + 3 H(+) [RHEA:13409]
Member: tRNA-guanosine(34) preQ1 transglycosylase (EC 2.4.2.29). Genes: tgt (LEP1GSC062_0663, V6I905)
  7-aminomethyl-7-carbaguanine + guanosine(34) in tRNA = 7-aminomethyl-7-carbaguanosine(34) in tRNA + guanine [RHEA:24104]
Member: S-adenosylmethionine:tRNA ribosyltransferase-isomerase (EC 2.4.99.17). Genes: queA (LEP1GSC062_3191, V6HXM6)
  7-aminomethyl-7-carbaguanosine(34) in tRNA + S-adenosyl-L-methionine = epoxyqueuosine(34) in tRNA + adenine + L-methionine + 2 H(+) [RHEA:32155]
